A KEGG organism pathway
Organism: Acinetobacter towneri (Prokaryotes > Bacteria > other Gammaproteobacteria > Acinetobacter)
Projected from a reference pathway through KEGG orthologs, so not all of it need apply to this organism.

Reaction sequence 1:
1. 5-Phospho-alpha-D-ribose 1-diphosphate + L-Glutamine => 5-Phosphoribosylamine. 5-Phosphoribosylamine + Diphosphate + L-Glutamate <=> L-Glutamine + 5-Phospho-alpha-D-ribose 1-diphosphate + H2O (R01072, EC 2.4.2.14). Catalysed by amidophosphoribosyltransferase: purF (J4G44_07530).
2. 5-Phosphoribosylamine => 5'-Phosphoribosylglycinamide. ATP + 5-Phosphoribosylamine + Glycine <=> ADP + Orthophosphate + 5'-Phosphoribosylglycinamide (R04144, EC 6.3.4.13). Catalysed by phosphoribosylamine---glycine ligase: purD (J4G44_09875).
3. 5'-Phosphoribosylglycinamide => 5'-Phosphoribosyl-N-formylglycinamide. 10-Formyltetrahydrofolate + 5'-Phosphoribosylglycinamide <=> Tetrahydrofolate + 5'-Phosphoribosyl-N-formylglycinamide (R04325, EC 2.1.2.2). Catalysed by phosphoribosylglycinamide formyltransferase 1: J4G44_06690. Alternatively: Formate + ATP + 5'-Phosphoribosylglycinamide <=> ADP + Orthophosphate + 5'-Phosphoribosyl-N-formylglycinamide (R06974, EC 6.3.1.21). Catalysed by phosphoribosylglycinamide formyltransferase 2: purT (J4G44_07660).
4. 5'-Phosphoribosyl-N-formylglycinamide => 2-(Formamido)-N1-(5'-phosphoribosyl)acetamidine. ATP + 5'-Phosphoribosyl-N-formylglycinamide + L-Glutamine + H2O <=> ADP + Orthophosphate + 2-(Formamido)-N1-(5'-phosphoribosyl)acetamidine + L-Glutamate (R04463, EC 6.3.5.3). Catalysed by phosphoribosylformylglycinamidine synthase: purL (J4G44_10820).
5. 2-(Formamido)-N1-(5'-phosphoribosyl)acetamidine => Aminoimidazole ribotide. ATP + 2-(Formamido)-N1-(5'-phosphoribosyl)acetamidine <=> ADP + Orthophosphate + Aminoimidazole ribotide (R04208, EC 6.3.3.1). Catalysed by phosphoribosylformylglycinamidine cyclo-ligase: purM (J4G44_06695).
6. Aminoimidazole ribotide => 5-Carboxyamino-1-(5-phospho-D-ribosyl)imidazole. ATP + Aminoimidazole ribotide + HCO3- <=> ADP + Orthophosphate + 5-Carboxyamino-1-(5-phospho-D-ribosyl)imidazole (R07404, EC 6.3.4.18). Catalysed by 5-(carboxyamino)imidazole ribonucleotide synthase: J4G44_02500.
7. 5-Carboxyamino-1-(5-phospho-D-ribosyl)imidazole <=> 1-(5-Phospho-D-ribosyl)-5-amino-4-imidazolecarboxylate (R07405, EC 5.4.99.18). Catalysed by 5-(carboxyamino)imidazole ribonucleotide mutase: purE (J4G44_02505).
8. 1-(5-Phospho-D-ribosyl)-5-amino-4-imidazolecarboxylate <=> 1-(5'-Phosphoribosyl)-5-amino-4-(N-succinocarboxamide)-imidazole. ATP + 1-(5-Phospho-D-ribosyl)-5-amino-4-imidazolecarboxylate + L-Aspartate <=> ADP + Orthophosphate + 1-(5'-Phosphoribosyl)-5-amino-4-(N-succinocarboxamide)-imidazole (R04591, EC 6.3.2.6). Catalysed by phosphoribosylaminoimidazole-succinocarboxamide synthase: purC (J4G44_02205).
9. 1-(5'-Phosphoribosyl)-5-amino-4-(N-succinocarboxamide)-imidazole <=> 1-(5'-Phosphoribosyl)-5-amino-4-imidazolecarboxamide. 1-(5'-Phosphoribosyl)-5-amino-4-(N-succinocarboxamide)-imidazole <=> Fumarate + 1-(5'-Phosphoribosyl)-5-amino-4-imidazolecarboxamide (R04559, EC 4.3.2.2). Catalysed by adenylosuccinate lyase: purB (J4G44_07100).
10. 1-(5'-Phosphoribosyl)-5-amino-4-imidazolecarboxamide => 1-(5'-Phosphoribosyl)-5-formamido-4-imidazolecarboxamide. 10-Formyltetrahydrofolate + 1-(5'-Phosphoribosyl)-5-amino-4-imidazolecarboxamide <=> Tetrahydrofolate + 1-(5'-Phosphoribosyl)-5-formamido-4-imidazolecarboxamide (R04560, EC 2.1.2.3). Catalysed by phosphoribosylaminoimidazolecarboxamide formyltransferase / IMP cyclohydrolase: purH (J4G44_09870).
11. 1-(5'-Phosphoribosyl)-5-formamido-4-imidazolecarboxamide <=> IMP. IMP + H2O <=> 1-(5'-Phosphoribosyl)-5-formamido-4-imidazolecarboxamide (R01127, EC 3.5.4.10). Catalysed by phosphoribosylaminoimidazolecarboxamide formyltransferase / IMP cyclohydrolase: purH.

Reaction sequence 2:
1. IMP => Xanthosine 5'-phosphate. IMP + NAD+ + H2O <=> Xanthosine 5'-phosphate + NADH + H+ (R01130, EC 1.1.1.205). Catalysed by IMP dehydrogenase: guaB (J4G44_01870).
2. Xanthosine 5'-phosphate => GMP. ATP + Xanthosine 5'-phosphate + Ammonia <=> AMP + Diphosphate + GMP (R01230, EC 6.3.5.2). Catalysed by GMP synthase (glutamine-hydrolysing): guaA (J4G44_02985). Alternatively: ATP + Xanthosine 5'-phosphate + L-Glutamine + H2O <=> AMP + Diphosphate + GMP + L-Glutamate (R01231, EC 6.3.5.2). Catalysed by GMP synthase (glutamine-hydrolysing): guaA.
3. GMP <=> GDP. ATP + GMP <=> ADP + GDP (R00332, EC 2.7.4.8). Catalysed by guanylate kinase: gmk (J4G44_01355).
4. GDP <=> GTP. ATP + GDP <=> ADP + GTP (R00330, EC 2.7.4.6). Catalysed by nucleoside-diphosphate kinase: ndk (J4G44_00065).

Reaction sequence 3:
1. IMP => N6-(1,2-Dicarboxyethyl)-AMP. GTP + IMP + L-Aspartate <=> GDP + Orthophosphate + N6-(1,2-Dicarboxyethyl)-AMP (R01135, EC 6.3.4.4). Catalysed by adenylosuccinate synthase: J4G44_07310.
2. N6-(1,2-Dicarboxyethyl)-AMP => AMP. N6-(1,2-Dicarboxyethyl)-AMP <=> Fumarate + AMP (R01083, EC 4.3.2.2). Catalysed by adenylosuccinate lyase: purB.
3. AMP <=> ADP. ATP + AMP <=> 2 ADP (R00127, EC 2.7.4.3). Catalysed by adenylate kinase: adk (J4G44_11220).
4. ADP <=> ATP. ATP + NDP <=> ADP + Nucleoside triphosphate (R00331, EC 2.7.4.6). Catalysed by nucleoside-diphosphate kinase: ndk.

Reaction sequence 4:
1. ADP => dADP. dADP + Thioredoxin disulfide + H2O <=> Thioredoxin + ADP (R02017, EC 1.17.4.1). Catalysed by ribonucleoside-diphosphate reductase alpha chain: J4G44_05515; ribonucleoside-diphosphate reductase beta chain: J4G44_05510.
2. dADP <=> dATP. ATP + dADP <=> ADP + dATP (R01137, EC 2.7.4.6). Catalysed by nucleoside-diphosphate kinase: ndk.
3. New starting compound: GDP => dGDP. dGDP + Thioredoxin disulfide + H2O <=> GDP + Thioredoxin (R02019, EC 1.17.4.1). Catalysed by ribonucleoside-diphosphate reductase alpha chain: J4G44_05515; ribonucleoside-diphosphate reductase beta chain: J4G44_05510.
4. dGDP <=> dGTP. ATP + dGDP <=> ADP + dGTP (R01857, EC 2.7.4.6). Catalysed by nucleoside-diphosphate kinase: ndk.
5. New starting compound: CDP => dCDP. dCDP + Thioredoxin disulfide + H2O <=> Thioredoxin + CDP (R02024, EC 1.17.4.1). Catalysed by ribonucleoside-diphosphate reductase alpha chain: J4G44_05515; ribonucleoside-diphosphate reductase beta chain: J4G44_05510.
6. dCDP => dCTP. ATP + dCDP <=> ADP + dCTP (R02326, EC 2.7.4.6). Catalysed by nucleoside-diphosphate kinase: ndk.
7. New starting compound: UDP => dUDP. dUDP + Thioredoxin disulfide + H2O <=> Thioredoxin + UDP (R02018, EC 1.17.4.1). Catalysed by ribonucleoside-diphosphate reductase alpha chain: J4G44_05515; ribonucleoside-diphosphate reductase beta chain: J4G44_05510.
8. dUDP => dUTP. ATP + dUDP <=> ADP + dUTP (R02331, EC 2.7.4.6). Catalysed by nucleoside-diphosphate kinase: ndk.

Reaction sequence 5 (genes listed for only part of it):
1. AMP => IMP. Reaction R00181. No gene is listed for this step.
2. IMP => Inosine. IMP + H2O <=> Inosine + Orthophosphate (R01126, EC 3.1.3.5, 3.1.3.-). Catalysed by 5'/3'-nucleotidase: surE (J4G44_07145); GMP/IMP 5'-nucleotidase: J4G44_08295.
3. From the substrate of step 1: AMP => Adenosine. AMP + H2O <=> Adenosine + Orthophosphate (R00183, EC 3.1.3.5). Catalysed by 5'/3'-nucleotidase: surE.
4. Adenosine => Inosine. Adenosine + H2O <=> Inosine + Ammonia (R01560, EC 3.5.4.4). Catalysed by purine-nucleoside/S-methyl-5'-thioadenosine phosphorylase / adenosine deaminase: pgeF (J4G44_05830).
5. Inosine <=> Hypoxanthine. Inosine + Orthophosphate <=> Hypoxanthine + alpha-D-Ribose 1-phosphate (R01863, EC 2.4.2.1). Catalysed by purine-nucleoside/S-methyl-5'-thioadenosine phosphorylase / adenosine deaminase: pgeF; purine/pyrimidine-nucleoside phosphorylase: J4G44_03970.
6. Hypoxanthine => Xanthine. Reaction R01768 or R01769. No gene is listed for this step.
7. Xanthine => Urate. Reaction R02103 or R02107. No gene is listed for this step.

Reaction sequence 6 (genes listed for only part of it):
1. GMP => Guanosine. GMP + H2O <=> Guanosine + Orthophosphate (R01227, EC 3.1.3.5, 3.1.3.-). Catalysed by 5'/3'-nucleotidase: surE; GMP/IMP 5'-nucleotidase: J4G44_08295.
2. Guanosine <=> Guanine. Guanosine + Orthophosphate <=> Guanine + alpha-D-Ribose 1-phosphate (R02147, EC 2.4.2.1). Catalysed by purine-nucleoside/S-methyl-5'-thioadenosine phosphorylase / adenosine deaminase: pgeF; purine/pyrimidine-nucleoside phosphorylase: J4G44_03970.
3. Guanine => Xanthine. Guanine + H2O <=> Xanthine + Ammonia (R01676, EC 3.5.4.3). Catalysed by guanine deaminase: guaD (J4G44_02535).
4. Xanthine => Urate. Reaction R02103 or R02107. No gene is listed for this step.

Further reactions:
- D-Ribose 5-phosphate => 5-Phospho-alpha-D-ribose 1-diphosphate. ATP + D-Ribose 5-phosphate <=> AMP + 5-Phospho-alpha-D-ribose 1-diphosphate (R01049, EC 2.7.6.1). Catalysed by ribose-phosphate pyrophosphokinase: J4G44_05770.
- 1-(5'-Phosphoribosyl)-5-amino-4-imidazolecarboxamide <=> 5-Amino-4-imidazolecarboxyamide. 1-(5'-Phosphoribosyl)-5-amino-4-imidazolecarboxamide + Diphosphate <=> 5-Amino-4-imidazolecarboxyamide + 5-Phospho-alpha-D-ribose 1-diphosphate (R04378, EC 2.4.2.7). Catalysed by adenine phosphoribosyltransferase: J4G44_06285.
- Adenine => Hypoxanthine. Adenine + H2O <=> Hypoxanthine + Ammonia (R01244, EC 3.5.4.2). Catalysed by adenine deaminase: J4G44_07260.
- Hypoxanthine => IMP. IMP + Diphosphate <=> Hypoxanthine + 5-Phospho-alpha-D-ribose 1-diphosphate (R01132, EC 2.4.2.8). Catalysed by hypoxanthine phosphoribosyltransferase: hpt (J4G44_02540).
- dAMP <=> dADP. ATP + dAMP <=> ADP + dADP (R01547, EC 2.7.4.3). Catalysed by adenylate kinase: adk.
- dAMP <=> Deoxyadenosine. dAMP + H2O <=> Deoxyadenosine + Orthophosphate (R02088, EC 3.1.3.5). Catalysed by 5'/3'-nucleotidase: surE.
- AMP <=> Adenine. AMP + Diphosphate <=> Adenine + 5-Phospho-alpha-D-ribose 1-diphosphate (R00190, EC 2.4.2.7). Catalysed by adenine phosphoribosyltransferase: J4G44_06285.
- Adenosine <=> Adenine. Adenosine + Orthophosphate <=> Adenine + alpha-D-Ribose 1-phosphate (R01561, EC 2.4.2.1). Catalysed by purine-nucleoside/S-methyl-5'-thioadenosine phosphorylase / adenosine deaminase: pgeF; purine/pyrimidine-nucleoside phosphorylase: J4G44_03970.
- Xanthine => Xanthosine 5'-phosphate. Xanthosine 5'-phosphate + Diphosphate <=> Xanthine + 5-Phospho-alpha-D-ribose 1-diphosphate (R02142, EC 2.4.2.22, 2.4.2.8). Catalysed by hypoxanthine phosphoribosyltransferase: hpt; xanthine phosphoribosyltransferase: J4G44_04710.
- Xanthosine 5'-phosphate => Xanthosine. Xanthosine 5'-phosphate + H2O <=> Xanthosine + Orthophosphate (R02719, EC 3.1.3.5). Catalysed by 5'/3'-nucleotidase: surE.
- Xanthosine <=> Xanthine. Xanthosine + Orthophosphate <=> Xanthine + alpha-D-Ribose 1-phosphate (R02297, EC 2.4.2.1). Catalysed by purine/pyrimidine-nucleoside phosphorylase: J4G44_03970.
- P1,P4-Bis(5'-adenosyl)tetraphosphate => ADP. P1,P4-Bis(5'-adenosyl)tetraphosphate + H2O <=> 2 ADP (R00125, EC 3.6.1.41). Catalysed by bis(5'-nucleosyl)-tetraphosphatase (symmetrical): J4G44_05095.
- ATP => AMP. ATP + H2O <=> AMP + Diphosphate (R00087, EC 3.6.1.9). Catalysed by nucleoside triphosphate diphosphatase: mazG (J4G44_00015).
- ATP => 3',5'-Cyclic AMP. ATP <=> 3',5'-Cyclic AMP + Diphosphate (R00089, EC 4.6.1.1). Catalysed by adenylate cyclase: J4G44_08360.
- 3',5'-Cyclic AMP => AMP. 3',5'-Cyclic AMP + H2O <=> AMP (R00191, EC 3.1.4.53). Catalysed by 3',5'-cyclic-AMP phosphodiesterase: cpdA (J4G44_03615).
- Guanine => GMP. GMP + Diphosphate <=> Guanine + 5-Phospho-alpha-D-ribose 1-diphosphate (R01229, EC 2.4.2.22, 2.4.2.8). Catalysed by hypoxanthine phosphoribosyltransferase: hpt; xanthine phosphoribosyltransferase: J4G44_04710.
- dGTP => dGMP. dGTP + H2O <=> dGMP + Diphosphate (R01855, EC 3.6.1.-). Catalysed by XTP/dITP diphosphohydrolase: rdgB (J4G44_00680).
- dGMP <=> Deoxyguanosine. dGMP + H2O <=> Deoxyguanosine + Orthophosphate (R01968, EC 3.1.3.5). Catalysed by 5'/3'-nucleotidase: surE.
- dGMP <=> dGDP. ATP + dGMP <=> ADP + dGDP (R02090, EC 2.7.4.8). Catalysed by guanylate kinase: gmk.
- N6-Succino-2-amino-2'-deoxyadenylate => dZMP. N6-Succino-2-amino-2'-deoxyadenylate <=> dZMP + Fumarate (R12851, EC 4.3.2.2). Catalysed by adenylosuccinate lyase: purB.
- dZMP => dZDP. dZMP + ATP <=> dZDP + ADP (R12852, EC 2.7.4.8). Catalysed by guanylate kinase: gmk.
- dZDP => dZTP. dZDP + ATP <=> dZTP + ADP (R12853, EC 2.7.4.6). Catalysed by nucleoside-diphosphate kinase: ndk.
- dGTP => Deoxyguanosine. dGTP + H2O <=> Deoxyguanosine + Triphosphate (R01856, EC 3.1.5.1). Catalysed by dGTPase: J4G44_06795.
- GTP => GMP. GTP + H2O <=> GMP + Diphosphate (R00426, EC 3.6.1.9). Catalysed by nucleoside triphosphate diphosphatase: mazG.
- GTP => Guanosine 3'-diphosphate 5'-triphosphate. ATP + GTP <=> AMP + Guanosine 3'-diphosphate 5'-triphosphate (R00429, EC 2.7.6.5). Catalysed by GTP pyrophosphokinase: J4G44_00430; GTP diphosphokinase / guanosine-3',5'-bis(diphosphate) 3'-diphosphatase: J4G44_01365.
- Guanosine 3'-diphosphate 5'-triphosphate <=> Guanosine 3',5'-bis(diphosphate). Guanosine 3'-diphosphate 5'-triphosphate + H2O <=> Guanosine 3',5'-bis(diphosphate) + Orthophosphate (R03409, EC 3.6.1.11, 3.6.1.40). Catalysed by exopolyphosphatase / guanosine-5'-triphosphate,3'-diphosphate pyrophosphatase: ppx (J4G44_12390).
- Guanosine 3',5'-bis(diphosphate) <=> GDP. Guanosine 3',5'-bis(diphosphate) + H2O <=> GDP + Diphosphate (R00336, EC 3.1.7.2). Catalysed by GTP diphosphokinase / guanosine-3',5'-bis(diphosphate) 3'-diphosphatase: J4G44_01365.
- GTP => 3',5'-Cyclic GMP. GTP <=> 3',5'-Cyclic GMP + Diphosphate (R00434, EC 4.6.1.1). Catalysed by adenylate cyclase: J4G44_08360.
- IDP <=> ITP. ATP + IDP <=> ADP + ITP (R00722, EC 2.7.4.6). Catalysed by nucleoside-diphosphate kinase: ndk.
- ITP => IMP. ITP + H2O <=> IMP + Diphosphate (R00720, EC 3.6.1.66). Catalysed by XTP/dITP diphosphohydrolase: rdgB; nucleoside triphosphate diphosphatase: mazG.
- ADP-ribose => D-Ribose 5-phosphate. ADP-ribose + H2O <=> AMP + D-Ribose 5-phosphate (R01054, EC 3.6.1.13, 3.6.1.-). Catalysed by ADP-ribose diphosphatase: J4G44_03620.
- alpha-D-Ribose 1-phosphate <=> D-Ribose 5-phosphate (R01057, EC 5.4.2.2). Catalysed by phosphomannomutase / phosphoglucomutase: J4G44_12005.
- XTP => Xanthosine 5'-phosphate. XTP + H2O <=> Xanthosine 5'-phosphate + Diphosphate (R02720, EC 3.6.1.66). Catalysed by XTP/dITP diphosphohydrolase: rdgB.
- dIDP <=> dITP. ATP + dIDP <=> ADP + dITP (R03530, EC 2.7.4.6). Catalysed by nucleoside-diphosphate kinase: ndk.
- dITP => 2'-Deoxyinosine 5'-phosphate. dITP + H2O <=> 2'-Deoxyinosine 5'-phosphate + Diphosphate (R03531, EC 3.6.1.66). Catalysed by XTP/dITP diphosphohydrolase: rdgB.
- 3'-AMP => Adenosine. 3'-AMP + H2O <=> Adenosine + Orthophosphate (R01562, EC 3.1.3.6). Catalysed by 5'/3'-nucleotidase: surE.
- Guanosine 3'-phosphate => Guanosine. Guanosine 3'-phosphate + H2O <=> Guanosine + Orthophosphate (R02148, EC 3.1.3.6). Catalysed by 5'/3'-nucleotidase: surE.
- Sulfate => Adenylyl sulfate. ATP + Sulfate <=> Diphosphate + Adenylyl sulfate (R00529, EC 2.7.7.4). Catalysed by sulfate adenylyltransferase subunit 1: cysN (J4G44_06320); sulfate adenylyltransferase subunit 2: cysD (J4G44_06315).

The pathway described above: Purine metabolism - Acinetobacter towneri
KEGG pathway atg00230
Class: Metabolism > Nucleotide metabolism

Modules complete in this genome:
- De novo purine biosynthesis, PRPP + glutamine => IMP (M00048)
- Adenine ribonucleotide biosynthesis, IMP => ADP,ATP (M00049)
- Guanine ribonucleotide biosynthesis, IMP => GDP,GTP (M00050)
- Deoxyribonucleotide biosynthesis, ADP/GDP/CDP/UDP => dATP/dGTP/dCTP/dUTP (M00053)
- PRPP biosynthesis, ribose-5P => PRPP (M00005)
